EMBL GEMs Orientia tsutsugamushi str Boryong: Tyrosine, Tryptophan, and Phenylalanine Metabolism
Organism: Orientia tsutsugamushi str Boryong
5 reactions and 2 genes.
The model file names no subsystems; reactions are grouped by the subsystem or pathway that their identifiers have in BiGG, VMH, KEGG or MetaCyc, so a group may be only a fragment of its pathway.

reaction | equation | compartment | EC | gene rule | PMID
Chorismate mutase | Chorismate => Prephenate | cytosol | 5.4.99.5 | - | -
Prephenate dehydrogenase | NAD+ + Prephenate => 3-(4-Hydroxyphenyl)pyruvate + CO2 + NADH | cytosol | 1.3.1.12 | - | -
Tyrosine transaminase | 2-Oxoglutarate + L-Tyrosine <=> 3-(4-Hydroxyphenyl)pyruvate + L-Glutamate | cytosol | 2.6.1.1, 2.6.1.5, 2.6.1.57 | WP_011945034.1 | -
Phenylalanine transaminase | 2-Oxoglutarate + L-Phenylalanine <=> L-Glutamate + Phenylpyruvate | cytosol | 2.6.1.9 | WP_011944454.1 or WP_011945034.1 | -
Indolepyruvate ferredoxin oxidoreductase (phenylpyvurate) | CoA + Phenylpyruvate + Ferredoxin (oxidized form 4:2) <=> CO2 + H+ + Phenylacetyl-CoA + Ferredoxin (reduced form 4:2) | cytosol | - | - | -

Genes: WP_011944454.1, WP_011945034.1